Organism: Chryseobacterium piscicola. Proteins placed by automatic annotation (unreviewed entries).

Sub-pathway: D-glyceraldehyde 3-phosphate and beta-D-fructose 6-phosphate from D-ribose 5-phosphate and D-xylulose 5-phosphate (non-oxidative stage)
Step 2 of 3: transaldolase (EC 2.2.1.2). Genes: tal (B0A70_07165, A0A1N7M0V4)
  D-sedoheptulose 7-phosphate + D-glyceraldehyde 3-phosphate = D-erythrose 4-phosphate + beta-D-fructose 6-phosphate [RHEA:17053]

Pathway: pentose phosphate pathway (carbohydrate degradation) in Chryseobacterium piscicola.
